One subsystem of 16bestgem Fucus serratus MALE, a genome-scale metabolic model of Fucus serratus: 4 reactions and 7 genes.

1. ATP:4-amino-5-hydroxymethyl-2-methylpyrimidine 5-phosphotransferase
   ATP + 4-amino-2-methyl-5-pyrimidinemethanol → H+ + ADP + 4-amino-2-methyl-5-(phosphooxymethyl)pyrimidine  (cytosol)
   Genes: (F_serratus_M_contig78_19040_1 and F_serratus_M_contig5718_16115_1) or (F_serratus_M_contig1386_2784_1) or (F_serratus_M_contig2474_7870_1 and F_serratus_M_contig841_19794_1)

2. ATP:4-amino-2-methyl-5-phosphomethylpyrimidine phosphotransferase
   4-amino-2-methyl-5-(phosphooxymethyl)pyrimidine + ATP → 4-amino-2-methyl-5-(diphosphooxymethyl)pyrimidine + ADP  (cytosol)
   Genes: (F_serratus_M_contig78_19040_1 and F_serratus_M_contig5718_16115_1) or (F_serratus_M_contig2474_7870_1 and F_serratus_M_contig841_19794_1) or (F_serratus_M_contig1386_2784_1)

3. 2-Methyl-4-amino-5-hydroxymethylpyrimidine-diphosphate:4-methyl-5-
   4-methyl-5-(2-phosphooxyethyl)thiazole + 4-amino-2-methyl-5-(diphosphooxymethyl)pyrimidine + H+ → thiamine phosphate + diphosphate  (cytosol)
   Genes: (F_serratus_M_contig78_19040_1 and F_serratus_M_contig5718_16115_1) or (F_serratus_M_contig2474_7870_1 and F_serratus_M_contig841_19794_1)

4. ATP:4-methyl-5-(2-hydroxyethyl)-thiazole 2-phosphotransferase
   ATP + 5-(2-hydroxyethyl)-4-methylthiazole → H+ + ADP + 4-methyl-5-(2-phosphooxyethyl)thiazole  (cytosol)
   Genes: F_serratus_M_contig4161_12860_1 and F_serratus_M_contig2363_7484_1

Genes: F_serratus_M_contig78_19040_1, F_serratus_M_contig5718_16115_1, F_serratus_M_contig1386_2784_1, F_serratus_M_contig2474_7870_1, F_serratus_M_contig841_19794_1, F_serratus_M_contig4161_12860_1, F_serratus_M_contig2363_7484_1

Subsystem: thiamine formation from pyrithiamine and oxythiamine (yeast)